One subsystem of EMBL GEMs Desulfotomaculum nigrificans CO 1 SRB, a genome-scale metabolic model of Desulfotomaculum nigrificans CO 1 SRB: 32 reactions and 6 genes.
The model file names no subsystems; reactions are grouped by the subsystem or pathway that their identifiers have in BiGG, VMH, KEGG or MetaCyc, so a group may be only a fragment of its pathway.

1. Acyl-CoA dehydrogenase (octadecanoyl-CoA)
   FAD + Stearoyl-CoA (n-C18:0CoA) <-> FADH2 + Trans-Octadec-2-enoyl-CoA  (cytosol)

2. 3-cis-2-trans-enoyl-CoA isomerase, EC 5.3.3.8
   Octadecenoyl-CoA (n-C18:1CoA) <-> Trans-Octadec-2-enoyl-CoA  (cytosol)
   Genes: WP_013810759.1

3. 3-hydroxyacyl-CoA dehydratase (3-hydroxyoctadecanoyl-CoA), EC 4.2.1.134
   (S)-3-Hydroxyoctadecanoyl-CoA <-> H2O + Trans-Octadec-2-enoyl-CoA  (cytosol)

4. 3-cis-2-trans-enoyl-CoA isomerase, EC 5.3.3.8
   Tetradecenoyl-CoA (n-C14:1CoA) <-> Trans-Tetradec-2-enoyl-CoA  (cytosol)
   Genes: WP_013810759.1

5. 3-cis-2-trans-enoyl-CoA isomerase, EC 5.3.3.8
   Hexadecenoyl-CoA (n-C16:1CoA) <-> Trans-Hexadec-2-enoyl-CoA  (cytosol)
   Genes: WP_013810759.1

6. Acyl-CoA dehydrogenase (hexadecanoyl-CoA), EC 1.3.99.3
   FAD + Palmitoyl-CoA (n-C16:0CoA) <-> FADH2 + Trans-Hexadec-2-enoyl-CoA  (cytosol)

7. 3-hydroxyacyl-CoA dehydratase (3-hydroxybutanoyl-CoA), EC 4.2.1.55
   (S)-3-Hydroxybutanoyl-CoA <-> Crotonoyl-CoA + H2O  (cytosol)

8. 3-hydroxyacyl-CoA dehydrogenase (acetoacetyl-CoA), EC 1.1.1.35
   (S)-3-Hydroxybutanoyl-CoA + NAD+ -> Acetoacetyl-CoA + H+ + NADH  (cytosol)
   Genes: WP_013810759.1

9. Acetyl-CoA C-acetyltransferase, EC 2.3.1.9
   2 Acetyl-CoA <-> Acetoacetyl-CoA + CoA  (cytosol)

10. Acetyl-CoA acyltransferase (hexadecanoyl-CoA), (r)
   3-Oxooctadecanoyl-CoA + CoA <-> Acetyl-CoA + Palmitoyl-CoA (n-C16:0CoA)  (cytosol)

11. Acetyl-CoA carboxylase, EC 6.4.1.2
   Acetyl-CoA + ATP + Bicarbonate -> ADP + H+ + Malonyl-CoA + Phosphate  (cytosol)

12. Malonyl-CoA-ACP transacylase, EC 2.3.1.86
   Acyl carrier protein + Malonyl-CoA <-> CoA + Malonyl-[acyl-carrier protein]  (cytosol)
   Genes: WP_003542983.1 or (WP_003542978.1 and WP_003542983.1)

13. Beta-ketoacyl-ACP synthase, EC 2.3.1.86
   Acetyl-ACP + H+ + Malonyl-[acyl-carrier protein] -> Acyl carrier protein + Acetoacetyl-ACP + CO2  (cytosol)
   Genes: WP_003542975.1 or WP_013810009.1 or (WP_003542975.1 and WP_013810009.1)

14. Acetyl-CoA ACP transacylase, EC 2.3.1.86
   Acyl carrier protein + Acetyl-CoA <-> Acetyl-ACP + CoA  (cytosol)
   Genes: WP_003542975.1 or WP_013810009.1

15. Beta-ketoacyl-ACP synthase (2), EC 2.3.1.180
   Acetyl-CoA + H+ + Malonyl-[acyl-carrier protein] -> Acetoacetyl-ACP + CO2 + CoA  (cytosol)
   Genes: WP_003542975.1 or WP_013810009.1 or (WP_003542975.1 and WP_013810009.1)

16. Malonyl-ACP decarboxylase, EC 4.1.1.87
   H+ + Malonyl-[acyl-carrier protein] -> Acetyl-ACP + CO2  (cytosol)
   Genes: WP_003542975.1 or WP_013810009.1

17. CDP-Diacylglycerol pyrophostatase (Ecoli)
   H2O + 0.02 CDPdiacylglycerol (E coli) -> CMP + 2 H+ + 0.02 Phosphatidate (E.coli)  (cytosol)

18. CDP-Diacylglycerol synthetase (Ecoli)
   CTP + H+ + 0.02 Phosphatidate (E.coli) <-> Diphosphate + 0.02 CDPdiacylglycerol (E coli)  (cytosol)
   Genes: WP_013810222.1

19. 3-hydroxyacyl-CoA dehydrogenase (3-oxohexanoyl-CoA), EC 1.1.1.35
   3-Oxohexanoyl-CoA + H+ + NADH <-> (S)-3-Hydroxyhexanoyl-CoA + NAD+  (cytosol)

20. 3-hydroxyacyl-CoA dehydrogenase (3-oxohexanoyl-CoA), EC 1.1.1.35
   (S)-3-Hydroxyhexanoyl-CoA + NAD+ -> 3-Oxohexanoyl-CoA + H+ + NADH  (cytosol)
   Genes: WP_013810759.1

21. 3-hydroxyacyl-CoA dehydrogenase (3-oxooctanoyl-CoA), EC 1.1.1.35
   3-Oxooctanoyl-CoA + H+ + NADH <-> (S)-3-Hydroxyoctanoyl-CoA + NAD+  (cytosol)

22. 3-hydroxyacyl-CoA dehydrogenase (3-oxooctanoyl-CoA), EC 1.1.1.35
   (S)-3-Hydroxyoctanoyl-CoA + NAD+ -> 3-Oxooctanoyl-CoA + H+ + NADH  (cytosol)
   Genes: WP_013810759.1

23. 3-hydroxyacyl-CoA dehydrogenase (3-oxodecanoyl-CoA), EC 1.1.1.35
   3-Oxodecanoyl-CoA + H+ + NADH <-> (S)-3-Hydroxydecanoyl-CoA + NAD+  (cytosol)

24. 3-hydroxyacyl-CoA dehydrogenase (3-oxodecanoyl-CoA), EC 1.1.1.35
   (S)-3-Hydroxydecanoyl-CoA + NAD+ -> 3-Oxodecanoyl-CoA + H+ + NADH  (cytosol)
   Genes: WP_013810759.1

25. 3-hydroxyacyl-CoA dehydrogenase (3-oxododecanoyl-CoA), EC 1.1.1.35
   3-Oxododecanoyl-CoA + H+ + NADH <-> (S)-3-Hydroxydodecanoyl-CoA + NAD+  (cytosol)

26. 3-hydroxyacyl-CoA dehydrogenase (3-oxododecanoyl-CoA), EC 1.1.1.35
   (S)-3-Hydroxydodecanoyl-CoA + NAD+ -> 3-Oxododecanoyl-CoA + H+ + NADH  (cytosol)
   Genes: WP_013810759.1

27. 3-hydroxyacyl-CoA dehydrogenase (3-oxotetradecanoyl-CoA), EC 1.1.1.35
   3-Oxotetradecanoyl-CoA + H+ + NADH <-> (S)-3-Hydroxytetradecanoyl-CoA + NAD+  (cytosol)

28. 3-hydroxyacyl-CoA dehydrogenase (3-oxotetradecanoyl-CoA), EC 1.1.1.35
   (S)-3-Hydroxytetradecanoyl-CoA + NAD+ -> 3-Oxotetradecanoyl-CoA + H+ + NADH  (cytosol)
   Genes: WP_013810759.1

29. 3-hydroxyacyl-CoA dehydrogenase (3-oxohexadecanoyl-CoA), EC 1.1.1.35
   3-Oxohexadecanoyl-CoA + H+ + NADH <-> (S)-3-Hydroxyhexadecanoyl-CoA + NAD+  (cytosol)

30. 3-hydroxyacyl-CoA dehydrogenase (3-oxohexadecanoyl-CoA), EC 1.1.1.35
   (S)-3-Hydroxyhexadecanoyl-CoA + NAD+ -> 3-Oxohexadecanoyl-CoA + H+ + NADH  (cytosol)
   Genes: WP_013810759.1

31. 3-hydroxyacyl-CoA dehydrogenase (3-oxooctadecanoyl-CoA), peroxisomal, EC 1.1.1.35
   3-Oxooctadecanoyl-CoA + H+ + NADH <-> (S)-3-Hydroxyoctadecanoyl-CoA + NAD+  (cytosol)

32. 3-hydroxyacyl-CoA dehydrogenase (3-oxooctadecanoyl-CoA), EC 1.1.1.35
   (S)-3-Hydroxyoctadecanoyl-CoA + NAD+ -> 3-Oxooctadecanoyl-CoA + H+ + NADH  (cytosol)
   Genes: WP_013810759.1

Subsystem: Membrane Lipid Metabolism